S-adenosylmethioninamine biosynthesis in Amycolatopsis cihanbeyliensis

Class: Amine and polyamine biosynthesis. Proteins placed by automatic annotation (unreviewed entries).

Sub-pathway: S-adenosylmethioninamine from S-adenosyl-L-methionine
Step 1 of 1: adenosylmethionine decarboxylase (EC 4.1.1.50). Genes: speH (FB471_0852, A0A542DDN9)
  S-adenosyl-L-methionine + H(+) = S-adenosyl 3-(methylsulfanyl)propylamine + CO2 [RHEA:15981]
